Terpenoid backbone biosynthesis in Mycobacterium senriense
Subsystem of 2775496.3 (emmamglass/ProbioticsAndWomensHealth), a genome-scale metabolic model of Mycobacterium senriense. It holds 17 reactions and 16 genes.
The model file names no subsystems; reactions are grouped by the subsystem or pathway that their identifiers have in BiGG, VMH, KEGG or MetaCyc, so a group may be only a fragment of its pathway.
Identifiers like mmm:W7S_17785 are KEGG genes, often of other species, which seem to stand in for this genome's matching genes.

1. 1-Deoxy-D-xylulose-5-phosphate isomeroreductase (rxn19646_c), EC 1.1.1.267
   2-C-methyl-D-erythritol4-phosphate + NADP <-> 1-deoxy-D-xylulose5-phosphate + NADPH + H+  (cytosol)
   Genes: mmm:W7S_17785 or psim:KR76_10670

2. Cdp-Me Kinase (rxn27525_c), EC 2.7.1.148
   4--cytidine5-diphospho-2-C-methyl-D-erythritol + ATP <-> 2-phospho-4--cytidine5-diphospho-2-C-methyl-D-erythritol + ADP + H+  (cytosol)
   Genes: mchi:AN480_06325

3. Protein-S Isoprenylcysteine O-Methyltransferase (rxn33099_c), EC 2.1.1.100
   Protein C-terminal S-farnesyl-L-cysteine + S-Adenosyl-L-methionine <-> Protein C-terminal S-farnesyl-L-cysteine methyl ester + S-Adenosyl-homocysteine  (cytosol)
   Genes: xcc:XCC0107 or xom:XOO0023

4. 2-C-methyl-D-erythritol 2,4-cyclodiphosphate synthase (rxn28646_c), EC 4.6.1.12
   2-C-methyl-D-erythritol2-4-cyclodiphosphate + CMP -> 2-phospho-4--cytidine5-diphospho-2-C-methyl-D-erythritol  (cytosol)
   Genes: mpa:MAP_0477

5. (E)-4-hydroxy-3-methylbut-2-en-1-yl-diphosphate:oxidized ferredoxin (rxn32619_c), EC 1.17.7.1
   2 H+ + 2-C-methyl-D-erythritol2-4-cyclodiphosphate + 2 Reducedferredoxin <-> 1-Hydroxy-2-methyl-2-butenyl 4-diphosphate + H2O + 2 Oxidizedferredoxin  (cytosol)
   Genes: mpa:MAP_2938c

6. (E)-4-hydroxy-3-methylbut-2-en-1-yl diphosphate reductase (rxn26481_c), EC 1.17.1.2
   NADH + H+ + 1-Hydroxy-2-methyl-2-butenyl 4-diphosphate -> H2O + NAD + DMAPP  (cytosol)
   Genes: mpa:MAP_2684c or mtho:MOTHE_c13140

7. (2E,6E)-farnesyl diphosphate synthetase (rxn38135_c), EC 2.5.1.1
   DMAPP + Isopentenyldiphosphate -> PPi + H+ + Geranyldiphosphate  (cytosol)
   Genes: myo:OEM_20780 or mfj:MFLOJ_14940 or mir:OCQ_38270

8. (2E,6E)-farnesyl diphosphate synthase (rxn38104_c), EC 2.5.1.10
   Geranyldiphosphate + Isopentenyldiphosphate -> Farnesyldiphosphate + PPi + H+  (cytosol)
   Genes: myo:OEM_20780 or mfj:MFLOJ_14940 or mir:OCQ_38270

9. Trans,Trans-Farnesyl-Diphosphate:Isopentenyl-Diphosphate Farnesyltranstransferase (rxn38099_c), EC 2.5.1.29
   Isopentenyldiphosphate + Farnesyldiphosphate -> PPi + H+ + Geranylgeranyl diphosphate  (cytosol)
   Genes: myo:OEM_20780 or mfj:MFLOJ_14940 or mir:OCQ_38270

10. Heppp Synthase (rxn29019_c), EC 2.5.1.30
   4 Isopentenyldiphosphate + Farnesyldiphosphate -> all-trans-Heptaprenyl diphosphate + 4 PPi + 4 H+  (cytosol)
   Genes: mpa:MAP_4058

11. Undecaprenyl diphosphate synthase (rxn09345_c), EC 2.5.1.31
   8 Isopentenyldiphosphate + Farnesyldiphosphate -> 8 PPi + 8 H+ + Bactoprenyl diphosphate  (cytosol)

12. Z-farnesyl diphosphate synthase (rxn14126_c), EC 2.5.1.68
   Isopentenyldiphosphate + Geranyldiphosphate -> PPi + H+ + (2Z,6E)-Farnesyl diphosphate  (cytosol)
   Genes: mfj:MFLOJ_47280

13. (2Z,6E)-farnesyl-diphosphate:isopentenyl-diphosphate farnesylcistransferase (adding 7 isopentenyl units) (rxn16106_c), EC 2.5.1.86
   7 Isopentenyldiphosphate + (2Z,6E)-Farnesyl diphosphate -> (2Z,6Z,10Z,14Z,18Z,22Z,26Z,30Z,34E)-Decaprenyl diphosphate + 7 PPi + 7 H+  (cytosol)
   Genes: mmal:CKJ54_08775

14. Isopentenylpyrophosphate Isomerase (rxn19936_c), EC 5.3.3.2
   Isopentenyldiphosphate <-> DMAPP  (cytosol)
   Genes: myo:OEM_37830

15. (E)-4-hydroxy-3-methylbut-2-en-1-yl diphosphate reductase (rxn19956_c), EC 1.17.1.2
   NADPH + H+ + 1-Hydroxy-2-methyl-2-butenyl 4-diphosphate -> H2O + NADP + Isopentenyldiphosphate  (cytosol)
   Genes: mpa:MAP_2684c or mtho:MOTHE_c13140

16. Isopentenyl Phosphate Kinase (rxn20839_c), EC 2.7.4.-, 2.7.4.26
   Isopentenyl phosphate + ATP + H+ <-> ADP + Isopentenyldiphosphate  (cytosol)

17. (R)-Mevalonate:NADP+ oxidoreductase (CoA acylating) (rxn16887_c), EC 1.1.1.34
   2 NADP + CoA + Mevalonic acid <-> 2 NADPH + 2 H+ + HMG-CoA  (cytosol)

Genes: mmal:CKJ54_08775, mmm:W7S_17785, psim:KR76_10670, myo:OEM_20780, mfj:MFLOJ_14940, mir:OCQ_38270, mfj:MFLOJ_47280, mchi:AN480_06325, xcc:XCC0107, xom:XOO0023, mpa:MAP_0477, myo:OEM_37830, mpa:MAP_2938c, mpa:MAP_2684c, mtho:MOTHE_c13140, mpa:MAP_4058